5-phospho-alpha-D-ribose 1-diphosphate biosynthesis in Massilia cellulosiltytica

Class: Metabolic intermediate biosynthesis. Proteins placed by automatic annotation (unreviewed entries).

Sub-pathway: 5-phospho-alpha-D-ribose 1-diphosphate from D-ribose 5-phosphate (route I)
Step 1 of 1: ribose-phosphate diphosphokinase (EC 2.7.6.1). Genes: prs (GPY61_01465, A0A7X3K5D4)
  D-ribose 5-phosphate + ATP = 5-phospho-alpha-D-ribose 1-diphosphate + AMP + H(+) [RHEA:15609]

Not placed at a step:
Member: phosphopentomutase (EC 5.4.2.7). Genes: deoB (GPY61_17560, A0A7X3G2E6)
  2-deoxy-alpha-D-ribose 1-phosphate = 2-deoxy-D-ribose 5-phosphate [RHEA:27658]
  alpha-D-ribose 1-phosphate = D-ribose 5-phosphate [RHEA:18793]
